Organism: Olea europaea var. sylvestris
Source: Oeuropaea_sylvestrisCyc enzyme list, placed on PMN pathways by enzyme name (computationally predicted pathway/genome database)

Steps:
1. a tetrahydrofolate + ATP + formate <=> an N10-formyltetrahydrofolate + ADP + phosphate (EC 6.3.4.3)
   enzyme: formate:tetrahydropteroylpolyglutamate ligase, encoded by Oeu038860.1, Oeu046515.2
2. an N10-formyltetrahydrofolate + L-glutamate + ATP => an N10-formyltetrahydrofolate + ADP + phosphate (EC 6.3.2.17)
   enzyme: 10-formyl-tetrahydrofolylpolyglutamate synthetase, encoded by Oeu006928.1
3. L-serine + a tetrahydrofolate <=> glycine + a 5,10-methylenetetrahydrofolate + H2O (EC 2.1.2.1)
   enzyme: 5,10-methylenetetrahydrofolate:glycine hydroxymethyltransferase, encoded by Oeu034323.1, Oeu050984.1, Oeu056425.1, Oeu049748.1, Oeu061631.1, Oeu036346.2, Oeu011634.2, Oeu027792.1, Oeu002925.1, Oeu032109.2, Oeu043249.1, Oeu049827.1
4. a 5,10-methylenetetrahydrofolate + L-glutamate + ATP => a 5,10-methylenetetrahydrofolate + ADP + phosphate (EC 6.3.2.17)
   no enzyme is linked to this step in the database
5. a tetrahydrofolate + L-glutamate + ATP => a tetrahydrofolate + ADP + phosphate (EC 6.3.2.17)
   enzyme: folylpoly-alpha-glutamate synthetase, encoded by Oeu006928.1

Genes (15): Oeu038860.1, Oeu046515.2, Oeu006928.1, Oeu034323.1, Oeu050984.1, Oeu056425.1, Oeu049748.1, Oeu061631.1, Oeu036346.2, Oeu011634.2, Oeu027792.1, Oeu002925.1, Oeu032109.2, Oeu043249.1, Oeu049827.1

Pathway name: folate polyglutamylation

Identifier: PWY-2161
Pathway class: Folate Biosynthesis
Evidence in the reference record: experimental

Summary (from the reference record of this pathway):
General background: Folates act as carriers of one-carbon units in bacterial, mammalian and plant tissues and have been found central to the biosynthesis of various elemental compounds, including glycine, methionine, formylmethionine, thymidylate, pantothenate and purine nucleotides [PMID 11337394]. Polyglutamylation of folates up to seven glutamates appears to be crucial since the turnover rate of those compounds is markedly increased [PMID 9190084] and meets the high demands for folates as observed in plants [PMID 11960743]. The turnover of polyglutamylated folates is realized in various pathways (see folate polyglutamylation II) ensuring the recycling and interconversion of those at high costs produced metabolites. The broad variety of folates biosynthesized in tetrahydrofolate biosynthesis II or folate transformations II form the substrates for the polyglutamylation (this pathway) and the pathway transforming the various folate species (see folate transformations I). About the pathway: Polyglutamylation probably takes place after the reduction step of dihydrofoalate to tetrahydrofolate inclusive the subsequent conversion of related derivatives. The addition of glutamate residues to folate occurs via γ-carboxy-links that represent a specific bond which cannot be cleaved by peptidases or proteases specific for α-carboxyl-linked peptide bonds and require the catalytic specificity of gamma-glutamyl hydrolase. The serine hydroxymethyltransferase converts 5,10-methylene-THF to tetrahydrofolate and possesses also a second catalytic activity converting 5,10-methenyl-tetrahydrofolate to 5-formyl-tetrahydrofolate in the presence of glycine [PMID 2201683] [PMID 1536856]. In the next reaction(s) folylpolyglutamate synthase catalyzes the stepwise formation of polyglutamates from various folates [PMID 11752472] which range from terahydrofolate polyglutamates over N10formyl-tetrahydrofolates to 5,10-methylene-tetrahydrofolates. The intermediary step of the reversible formation of N10formyl-tetrahydrofolate from tetrahydrofolate is carried out by formate-tetrahydrofolate ligase (syn. 10-formyl-THF synthetase) which has been demonstrated to possess a monofunctional activity in plants in contrast to the trifunctional complex in other eucaryotes [PMID 1644815] [PMID 12668769].
